AMP biosynthesis via de novo pathway in Streptosporangium subroseum

Class: Purine metabolism. Proteins placed by automatic annotation (unreviewed entries).

Sub-pathway: AMP from IMP
Step 1 of 2: adenylosuccinate synthase (EC 6.3.4.4). Genes: purA (SAMN05216276_104010, A0A239MEZ6), purA (SAMN05216276_104321, A0A239MME0)
  IMP + L-aspartate + GTP = N(6)-(1,2-dicarboxyethyl)-AMP + GDP + phosphate + 2 H(+) [RHEA:15753]
Step 2 of 2: adenylosuccinate lyase (EC 4.3.2.2). Genes: SAMN05216276_1021123 (A0A239J688)
  (2S)-2-[5-amino-1-(5-phospho-beta-D-ribosyl)imidazole-4-carboxamido]succinate = 5-amino-1-(5-phospho-beta-D-ribosyl)imidazole-4-carboxamide + fumarate [RHEA:23920]
  N(6)-(1,2-dicarboxyethyl)-AMP = fumarate + AMP [RHEA:16853]
